Peptidoglycan biosynthesis in Lentzea tibetensis

Class: Cell wall biogenesis. Proteins placed by automatic annotation (unreviewed entries).

Member: D-alanine--D-alanine ligase (EC 6.3.2.4). Genes: ddl (FKR81_39170, A0A563EGX0), ddl (FKR81_06945, A0A563EYV0)
  2 D-alanine + ATP = D-alanyl-D-alanine + ADP + phosphate + H(+) [RHEA:11224]
Member: UDP-N-acetylmuramate dehydrogenase (EC 1.3.1.98). Genes: murB (FKR81_30715, A0A563EKQ2)
  UDP-N-acetyl-alpha-D-muramate + NADP(+) = UDP-N-acetyl-3-O-(1-carboxyvinyl)-alpha-D-glucosamine + NADPH + H(+) [RHEA:12248]
Member: glutamate racemase (EC 5.1.1.3). Genes: murI (FKR81_09925, A0A563EYB2)
  L-glutamate = D-glutamate [RHEA:12813]
Member: UDP-N-acetylmuramoyl-L-alanine--D-glutamate ligase (EC 6.3.2.9). Genes: murD (FKR81_21345, A0A563ERU6)
  UDP-N-acetyl-alpha-D-muramoyl-L-alanine + D-glutamate + ATP = UDP-N-acetyl-alpha-D-muramoyl-L-alanyl-D-glutamate + ADP + phosphate + H(+) [RHEA:16429]
Member: UDP-N-acetylglucosamine 1-carboxyvinyltransferase (EC 2.5.1.7). Genes: murA (FKR81_05715, A0A563F116)
  phosphoenolpyruvate + UDP-N-acetyl-alpha-D-glucosamine = UDP-N-acetyl-3-O-(1-carboxyvinyl)-alpha-D-glucosamine + phosphate [RHEA:18681]
Member: UDP-N-acetylmuramate--L-alanine ligase (EC 6.3.2.8). Genes: murC (FKR81_21360, A0A563ESZ0)
  UDP-N-acetyl-alpha-D-muramate + L-alanine + ATP = UDP-N-acetyl-alpha-D-muramoyl-L-alanine + ADP + phosphate + H(+) [RHEA:23372]
Member: UDP-N-acetylmuramoyl-L-alanyl-D-glutamate--2,6-diaminopimelate ligase (EC 6.3.2.13). Genes: murE (FKR81_21330, A0A563ERT5)
  UDP-N-acetyl-alpha-D-muramoyl-L-alanyl-D-glutamate + meso-2,6-diaminopimelate + ATP = UDP-N-acetyl-alpha-D-muramoyl-L-alanyl-gamma-D-glutamyl-meso-2,6-diaminopimelate + ADP + phosphate + H(+) [RHEA:23676]
Member: UDP-N-acetylmuramoyl-tripeptide--D-alanyl-D-alanine ligase (EC 6.3.2.10). Genes: murF (FKR81_21335, A0A563ERF9)
  D-alanyl-D-alanine + UDP-N-acetyl-alpha-D-muramoyl-L-alanyl-gamma-D-glutamyl-meso-2,6-diaminopimelate + ATP = UDP-N-acetyl-alpha-D-muramoyl-L-alanyl-gamma-D-glutamyl-meso-2,6-diaminopimeloyl-D-alanyl-D-alanine + ADP + phosphate + H(+) [RHEA:28374]
Member: phospho-N-acetylmuramoyl-pentapeptide-transferase (EC 2.7.8.13). Genes: mraY (FKR81_21340, A0A563ERG2)
  UDP-N-acetyl-alpha-D-muramoyl-L-alanyl-gamma-D-glutamyl-meso-2,6-diaminopimeloyl-D-alanyl-D-alanine + di-trans,octa-cis-undecaprenyl phosphate = di-trans,octa-cis-undecaprenyl diphospho-N-acetyl-alpha-D-muramoyl-L-alanyl-D-glutamyl-meso-2,6-diaminopimeloyl-D-alanyl-D-alanine + UMP [RHEA:28386]
Member: undecaprenyldiphospho-muramoylpentapeptide beta-N-acetylglucosaminyltransferase (EC 2.4.1.227). Genes: murG (FKR81_21355, A0A563ERI1), murG (FKR81_14010, A0A563EWA0)
  di-trans,octa-cis-undecaprenyl diphospho-N-acetyl-alpha-D-muramoyl-L-alanyl-D-glutamyl-meso-2,6-diaminopimeloyl-D-alanyl-D-alanine + UDP-N-acetyl-alpha-D-glucosamine = di-trans,octa-cis-undecaprenyl diphospho-[N-acetyl-alpha-D-glucosaminyl-(1->4)]-N-acetyl-alpha-D-muramoyl-L-alanyl-D-glutamyl-meso-2,6-diaminopimeloyl-D-alanyl-D-alanine + UDP + H(+) [RHEA:31227]
Member: lipid II isoglutaminyl synthase (glutamine-hydrolyzing) (EC 6.3.5.13); glutaminase (EC 3.5.1.2). Genes: gatD (FKR81_09780, A0A563EY49)
  beta-D-GlcNAc-(1->4)-Mur2Ac(oyl-L-Ala-gamma-D-Glu-L-Lys-D-Ala-D-Ala)-di-trans,octa-cis-undecaprenyl diphosphate + L-glutamine + ATP + H2O = beta-D-GlcNAc-(1->4)-Mur2Ac(oyl-L-Ala-D-isoglutaminyl-L-Lys-D-Ala-D-Ala)-di-trans,octa-cis-undecaprenyl diphosphate + L-glutamate + ADP + phosphate + H(+) [RHEA:57928]
  L-glutamine + H2O = L-glutamate + NH4(+) [RHEA:15889]
Member: lipid II isoglutaminyl synthase (glutamine-hydrolyzing) (EC 6.3.5.13). Genes: murT (FKR81_09775, A0A563EYF8)
  beta-D-GlcNAc-(1->4)-Mur2Ac(oyl-L-Ala-gamma-D-Glu-L-Lys-D-Ala-D-Ala)-di-trans,octa-cis-undecaprenyl diphosphate + L-glutamine + ATP + H2O = beta-D-GlcNAc-(1->4)-Mur2Ac(oyl-L-Ala-D-isoglutaminyl-L-Lys-D-Ala-D-Ala)-di-trans,octa-cis-undecaprenyl diphosphate + L-glutamate + ADP + phosphate + H(+) [RHEA:57928]
  beta-D-GlcNAc-(1->4)-Mur2Ac(oyl-L-Ala-gamma-D-Glu-L-Lys-D-Ala-D-Ala)-di-trans,octa-cis-undecaprenyl diphosphate + ATP = beta-D-GlcNAc-(1->4)-Mur2Ac(oyl-L-Ala-gamma-D-O-P-Glu-L-Lys-D-Ala-D-Ala)-di-trans,octa-cis-undecaprenyl diphosphate + ADP [RHEA:59488]
  beta-D-GlcNAc-(1->4)-Mur2Ac(oyl-L-Ala-gamma-D-O-P-Glu-L-Lys-D-Ala-D-Ala)-di-trans,octa-cis-undecaprenyl diphosphate + NH4(+) = beta-D-GlcNAc-(1->4)-Mur2Ac(oyl-L-Ala-D-isoglutaminyl-L-Lys-D-Ala-D-Ala)-di-trans,octa-cis-undecaprenyl diphosphate + phosphate + H(+) [RHEA:57932]
Other members. Genes: FKR81_30730 (A0A563EKZ3), FKR81_27105 (A0A563EMZ9), FKR81_27110 (A0A563EN13), FKR81_09135 (A0A563EY57)
